# Chromatin organisation > post-translational histone modification > histone phosphorylation > protein kinase (AURORA)

Organism: Spirodela polyrhiza
Source: MapMan bin assignment (PLAZA 5.0)

Genes assigned to this bin (2):
- Spipo8G0039200
- Spipo11G0045200

Identifier: 12.3.5.1
Parent bin: Chromatin organisation > post-translational histone modification > histone phosphorylation
